# One carbon pool by folate - Bengtsoniella intestinalis
KEGG pathway bie00670
Organism: Bengtsoniella intestinalis (Prokaryotes > Bacteria > Clostridia > Bengtsoniella)
Derived from the reference map by orthology, which does not show that the pathway is active here.
Only part of this genome's gene assignments is listed here.
Class: Metabolism > Metabolism of cofactors and vitamins

C1-unit interconversion, prokaryotes (module M00140, partly present)
1. Tetrahydrofolate <=> 5,10-Methylenetetrahydrofolate. 5,10-Methylenetetrahydrofolate + Glycine + H2O <=> Tetrahydrofolate + L-Serine (R00945, EC 2.1.2.1). Catalysed by glycine hydroxymethyltransferase: glyA (RFF05_03270).
2. 5,10-Methylenetetrahydrofolate <=> 5,10-Methenyltetrahydrofolate. 5,10-Methylenetetrahydrofolate + NADP+ <=> 5,10-Methenyltetrahydrofolate + NADPH (R01220, EC 1.5.1.5). Catalysed by methylenetetrahydrofolate dehydrogenase (NADP+) / methenyltetrahydrofolate cyclohydrolase: folD (RFF05_17165).
3. 5,10-Methenyltetrahydrofolate <=> 10-Formyltetrahydrofolate. 5,10-Methenyltetrahydrofolate + H2O <=> 10-Formyltetrahydrofolate + H+ (R01655, EC 3.5.4.9). Catalysed by methylenetetrahydrofolate dehydrogenase (NADP+) / methenyltetrahydrofolate cyclohydrolase: folD.
4. 10-Formyltetrahydrofolate <=> Tetrahydrofolate. Reaction R00943.

Further reactions
* L-Methionine => S-Adenosyl-L-methionine. Orthophosphate + Diphosphate + S-Adenosyl-L-methionine <=> ATP + L-Methionine + H2O (R00177, EC 2.5.1.6). Catalysed by S-adenosylmethionine synthetase: metK (RFF05_00785), metK (RFF05_03485), metK (RFF05_07205), metK (RFF05_11565).
* 5,10-Methylenetetrahydrofolate <=> Dihydrofolate. dUMP + 5,10-Methylenetetrahydrofolate <=> Dihydrofolate + dTMP (R02101, EC 2.1.1.45). Catalysed by thymidylate synthase: thyA (RFF05_11895).
* 5,10-Methylenetetrahydrofolate => 5-Methyltetrahydrofolate. 5-Methyltetrahydrofolate + NAD+ <=> 5,10-Methylenetetrahydrofolate + NADH + H+ (R07168, EC 1.5.1.54). Catalysed by methylenetetrahydrofolate reductase (NADH): metF (RFF05_17170).
* 5,10-Methenyltetrahydrofolate => Tetrahydrofolate. 5'-Phosphoribosylglycinamide + 5,10-Methenyltetrahydrofolate + H2O <=> 5'-Phosphoribosyl-N-formylglycinamide + Tetrahydrofolate (R04326, EC 2.1.2.2). Catalysed by phosphoribosylglycinamide formyltransferase 1: purN (RFF05_05340).
* 10-Formyltetrahydrofolate <=> Tetrahydrofolate. 10-Formyltetrahydrofolate + 5'-Phosphoribosylglycinamide <=> Tetrahydrofolate + 5'-Phosphoribosyl-N-formylglycinamide (R04325, EC 2.1.2.2). Catalysed by phosphoribosylglycinamide formyltransferase 1: purN.
